# Photosynthesis > calvin cycle > NADPH-dependent malate dehydrogenase

Organism: Capsicum annuum
Source: MapMan bin assignment (PLAZA 5.0)

Genes assigned to this bin (1):
- CAN.G459.16

Identifier: 1.2.12
Parent bin: Photosynthesis > calvin cycle
